Zolmitriptan Mechanism of Action Action Pathway (SMP0126995)

Organism: Homo sapiens
Category: Metabolite Pathway / Drug Action

Description:
Zolmitriptan, like other triptans, is a serotonin (5-hydroxytryptamine; 5-HT) receptor agonist, with enhanced specificity for the 5-HT1B and 5-HT1D receptor subtypes. It is through the downstream effects of 5-HT1B/1D activation that triptans are proposed to provide acute relief of migraines. It has a weak affinity for 5-HT 1A receptor. Zolmitriptan is a vasoconstrictor, leading to possible adverse cardiovascular effects such as myocardial ischemia/infarction, arrhythmias, cerebral and subarachnoid hemorrhage, stroke, gastrointestinal ischemia, and peripheral vasospastic reactions.

Reactions among these elements:
1. Adenosine triphosphate => cAMP + Pyrophosphate; catalysed by Adenylyl cyclase complex (ADCY1, ADCY2, ADCY3, ADCY5, ADCY6, ADCY7, ADCY8, ADCY9, ADCY4)

Proteins:
Myosin light chain kinase, smooth muscle (MYLK, Q15746); 5-hydroxytryptamine receptor 1B (HTR1B, P28222); Guanine nucleotide-binding protein G(i) subunit alpha-1 (GNAI1, P63096); Guanine nucleotide-binding protein G(I)/G(S)/G(T) subunit beta-1 (GNB1, P62873); Adenylate cyclase type 5 (ADCY5, O95622); Myosin light chain 3 (MYL3, P08590); Voltage-dependent P/Q-type calcium channel subunit alpha-1A (CACNA1A, O00555); Voltage-dependent L-type calcium channel subunit beta-1 (CACNB1, Q02641); Voltage-dependent calcium channel subunit alpha-2/delta-2 (CACNA2D2, Q9NY47); Serine/threonine-protein phosphatase PP1-beta catalytic subunit (PPP1CB, P62140); Calmodulin-1 (CALM1, P0DP23); Calmodulin; Kinase

Genes in the diagram:
GNG2, PRKAR1A, PRKAR2A

Compounds and other labels in the diagram:
Activation; Adenosine triphosphate; Calcium; Magnesium; Manganese; Protein kinase A; Pyrophosphate; Zolmitriptan

References:
PMID 29126136, PMID 32491581, PMID 32119394, PMID 3417683, PMID 3357795, PMID 2789520, PMID 10198165, PMID 8575746, PMID 9160829, PMID 6385987, PMID 7925473, PMID 12508121, PMID 24482543, PMID 12853948